# Protein biosynthesis > translation initiation > mRNA loading > eIF-iso4F unwinding complex > component eIF-iso4E

Organism: Elaeis guineensis
Source: MapMan bin assignment (PLAZA 5.0)

Genes assigned to this bin (2):
- p5.00_sc00071_p0053
- p5.00_sc00083_p0070

Identifier: 17.4.2.4.1
Parent bin: Protein biosynthesis > translation initiation > mRNA loading > eIF-iso4F unwinding complex
